A KEGG organism pathway
Organism: Spirosoma radiotolerans (Prokaryotes > Bacteria > Bacteroidota > Spirosoma)
Projected from a reference pathway through KEGG orthologs, so not all of it need apply to this organism.

Reaction sequence 1 (genes listed for only part of it):
(1) Hydroxyproline <=> cis-4-Hydroxy-D-proline (R03296, EC 5.1.1.8). Catalysed by 4-hydroxyproline epimerase: SD10_14035.
(2) cis-4-Hydroxy-D-proline => 1-Pyrroline-4-hydroxy-2-carboxylate. Reaction R11428. No gene is listed for this step.
(3) 1-Pyrroline-4-hydroxy-2-carboxylate => 2,5-Dioxopentanoate. 1-Pyrroline-4-hydroxy-2-carboxylate + H2O <=> 2,5-Dioxopentanoate + Ammonia (R02280, EC 3.5.4.22). Catalysed by 1-pyrroline-4-hydroxy-2-carboxylate deaminase: SD10_14030.
(4) 2,5-Dioxopentanoate => 2-Oxoglutarate. 2,5-Dioxopentanoate + NADP+ + H2O <=> 2-Oxoglutarate + NADPH + H+ (R00264, EC 1.2.1.26). Catalysed by 2,5-dioxopentanoate dehydrogenase: SD10_18200.

Further reactions:
* L-Alanine <=> D-Alanine (R00401, EC 5.1.1.1). Catalysed by Alr-MurF fusion protein: SD10_12685.
* D-Alanine => D-Alanyl-D-alanine. ATP + 2 D-Alanine <=> ADP + Orthophosphate + D-Alanyl-D-alanine (R01150, EC 6.3.2.4). Catalysed by D-alanine-D-alanine ligase: SD10_17820.
* L-Aspartate <=> D-Aspartate (R00491, EC 5.1.1.13). Catalysed by aspartate racemase: SD10_02310, SD10_00915.
* D-Glutamine => D-Glutamate. D-Glutamine + H2O <=> D-Glutamate + Ammonia (R01579, EC 3.5.1.2). Catalysed by phosphoribosylformylglycinamidine synthase subunit PurQ / glutaminase: SD10_21595.
* D-Glutamate => UDP-N-acetylmuramoyl-L-alanyl-D-glutamate. ATP + UDP-N-acetylmuramoyl-L-alanine + D-Glutamate <=> ADP + Orthophosphate + UDP-N-acetylmuramoyl-L-alanyl-D-glutamate (R02783, EC 6.3.2.9). Catalysed by UDP-N-acetylmuramoylalanine--D-glutamate ligase: SD10_22355.
* N-Acetyl-D-glutamate <=> N-Acetyl-L-glutamate (R13097, EC 5.1.1.25). Catalysed by L-Ala-D/L-Glu epimerase / N-acetyl-D-glutamate racemase: SD10_03650, SD10_21570, SD10_11395.
* L-Glutamate <=> D-Glutamate (R00260, EC 5.1.1.3). Catalysed by glutamate racemase: SD10_10100.
* D-Phenylalanine => Phenylpyruvate. D-Phenylalanine + H2O + Quinone <=> Phenylpyruvate + Ammonia + Hydroquinone (R01374, EC 1.4.5.1). Catalysed by D-amino-acid dehydrogenase: SD10_14040.
* LL-2,6-Diaminoheptanedioate <=> meso-2,6-Diaminoheptanedioate (R02735, EC 5.1.1.7). Catalysed by diaminopimelate epimerase: SD10_14135.
* meso-2,6-Diaminoheptanedioate => L-Lysine. meso-2,6-Diaminoheptanedioate <=> L-Lysine + CO2 (R00451, EC 4.1.1.20). Catalysed by diaminopimelate decarboxylase: SD10_04505.

Compounds on the reference map, across all species:
Pyruvate; L-Glutamate; 2-Oxoglutarate; Oxaloacetate; Glycine; L-Alanine; L-Lysine; L-Aspartate; L-Arginine; L-Glutamine; L-Serine; L-Methionine; L-Ornithine; L-Phenylalanine; Acetaldehyde; L-Cysteine; D-Alanine; Putrescine; L-Histidine; L-Proline; Phenylpyruvate; L-Threonine; D-Glutamate; D-Aspartate; 5-Aminopentanoate; 2,5-Dioxopentanoate; D-Ornithine; N-Acetyl-L-glutamate; LL-2,6-Diaminoheptanedioate; meso-2,6-Diaminoheptanedioate; UDP-N-acetylmuramoyl-L-alanyl-D-glutamate; D-Lysine; D-Serine; D-Proline; D-Arginine; D-Cysteine; D-Glutamine; D-Threonine; D-Methionine; D-Alanyl-D-alanine; 5-Amino-2-oxopentanoic acid; Hydroxyproline; 4-Methylthio-2-oxobutanoic acid; Bacitracin; Cadaverine; D-Lombricine; 5-Oxo-D-proline; D-Phenylalanine; N-Phospho-D-lombricine; 6-Amino-2-oxohexanoate; 2-Amino-4-oxopentanoic acid; cis-4-Hydroxy-D-proline; 1-Pyrroline-2-carboxylate; 5-Guanidino-2-oxopentanoate; 5-D-Glutamyl-D-glutamyl-peptide; (2R,4S)-2,4-Diaminopentanoate; O-D-Alanyl-poly(ribitol phosphate); 1-Pyrroline-4-hydroxy-2-carboxylate; D-Alanyl-alanyl-poly(glycerolphosphate); (2R,5S)-2,5-Diaminohexanoate; N-Acetyl-D-phenylalanine; 2-Amino-5-oxohexanoate; Linatine; 2-Oxo-4-hydroxy-5-aminovalerate; Pyrrole-2-carboxylate; D-Histidine; Staphylopine; (2S)-2-Amino-4-{[(1R)-1-carboxy-2-(1H-imidazol-4-yl)ethyl]amino}butanoate; N-Acetyl-D-glutamate

This pathway is D-Amino acid metabolism - Spirosoma radiotolerans.
KEGG pathway srd00470
Class: Metabolism > Metabolism of other amino acids

Related pathways:
* Glycolysis / Gluconeogenesis; Citrate cycle (TCA cycle); Alanine, aspartate and glutamate metabolism; Glycine, serine and threonine metabolism; Cysteine and methionine metabolism; Lysine biosynthesis; Lysine degradation; Arginine and proline metabolism; Histidine metabolism; Phenylalanine metabolism; Peptidoglycan biosynthesis; Pyruvate metabolism
